Clusters of the STRING functional association network
Organism: Enterobacter kobei

Ascorbate and aldarate metabolism: BH713_02155 (L-ascorbate 6-phosphate lactonase); OLR19518.1 (PTS L-ascorbate transporter subunit IIB); OLR19519.1 (PTS ascorbate-specific transporter subunit IIA); ulaD (Catalyzes the formation of L-xylulose-5-phosphate from 3-keto-L-gulona); OLR19521.1 (Xylulose 5-phosphate 3-epimerase); araD (L-ribulose-5-phosphate 4-epimerase); cmtB (PTS mannitol transporter subunit IIA); OLR21729.1 (Hypothetical protein); BH713_14820 (Transketolase); OLR17794.1 (PTS mannitol transporter subunit IIB); OLR17795.1 (PTS ascorbate transporter subunit IIA)
Ascorbate and aldarate metabolism: BH713_02155 (L-ascorbate 6-phosphate lactonase); OLR19518.1 (PTS L-ascorbate transporter subunit IIB); OLR19519.1 (PTS ascorbate-specific transporter subunit IIA); ulaD (Catalyzes the formation of L-xylulose-5-phosphate from 3-keto-L-gulona); OLR19521.1 (Xylulose 5-phosphate 3-epimerase)
PTS system sugar-specific permease component, and Phosphoenolpyruvate-dependent sugar phosphotransferase system, EIIA 2: cmtB (PTS mannitol transporter subunit IIA); OLR21729.1 (Hypothetical protein); BH713_14820 (Transketolase); OLR17794.1 (PTS mannitol transporter subunit IIB); OLR17795.1 (PTS ascorbate transporter subunit IIA)
Mixed, incl. Deoxyribonuclease IV (phage-T4-induced) activity, and 3-dehydro-L-gulonate-6-phosphate decarboxylase activity: OLR18763.1 (L-ribulose-5-phosphate 4-epimerase); OLR18764.1 (L-xylulose 5-phosphate 3-epimerase activity not yet demonstrated); sgbH (Catalyzes the formation of L-xylulose-5-phosphate from 3-keto-L-gulona); OLR18766.1 (Carbohydrate kinase); OLR18768.1 (DUF4862 domain-containing protein); OLR18769.1 (Hypothetical protein); OLR18771.1 (Transcriptional regulator)
Arabinose catabolism, and Glycerol dehydrogenase: gldA (Glycerol dehydrogenase); fsa (Fructose-6-phosphate aldolase); OLR20246.1 (UMP phosphatase); OLR17830.1 (Oxidoreductase); araB (Ribulokinase); araA (L-arabinose isomerase); araD-2 (L-ribulose-5-phosphate 4-epimerase)
Mostly uncharacterized, incl. Chloride, and Metalloenzyme superfamily: OLR18957.1 (DNA adenine methylase); OLR18958.1 (Ribulose-phosphate 3-epimerase); OLR18959.1 (Phosphoglycolate phosphatase); trpS (tryptophan--tRNA ligase); OLR18961.1 (Hypothetical protein); OLR18962.1 (PRD domain-containing protein); OLR18963.1 (Hypothetical protein); OLR18964.1 (Phosphopentomutase); OLR18965.1 (Phosphotriesterase homology protein); OLR18966.1 (Hypothetical protein); OLR18967.1 (Hypothetical protein); OLR18968.1 (Hypothetical protein)
Mixed, incl. Metalloenzyme superfamily, and Alanine racemase, N-terminal domain: OLR18963.1 (Hypothetical protein); OLR18964.1 (Phosphopentomutase); OLR18965.1 (Phosphotriesterase homology protein); OLR18966.1 (Hypothetical protein); OLR18967.1 (Hypothetical protein); OLR18968.1 (Hypothetical protein)
Periplasmic binding protein-like domain, and Translation regulation: OLR19191.1 (Transcriptional regulator); OLR19233.1 (DNA-binding transcriptional regulator CytR); OLR19287.1 (LacI family transcriptional regulator); treR (Trehalose operon repressor); OLR19758.1 (DNA-binding transcriptional regulator FruR); OLR20046.1 (DNA-binding transcriptional regulator); OLR20047.1 (Hypothetical protein); lacI (Transcriptional repressor of lac operon); OLR20103.1 (LacI family transcriptional regulator); OLR20433.1 (Cytochrome-c peroxidase); ihfB (Integration host factor subunit beta); ihfA (Integration host factor subunit alpha); OLR20875.1 (Mal regulon transcriptional regulator MalI); OLR20977.1 (LacI family transcriptional regulator); OLR20996.1 (Transcriptional regulator); OLR21004.1 (Transcriptional regulator); OLR21608.1 (Hypothetical protein); OLR17696.1 (DNA-binding transcriptional regulator GalS); OLR17796.1 (LacI family transcriptional regulator); OLR18071.1 (Transcriptional regulator); OLR18177.1 (Transcriptional regulator GalR); zapA (Z-ring-associated protein); lacI-2 (Transcriptional repressor of lac operon); OLR18307.1 (Hypothetical protein); OLR18684.1 (LacI family transcriptional regulator); OLR18915.1 (Transcriptional regulator); OLR18916.1 (Gluconokinase); OLR18917.1 (Gluconate transporter)
Periplasmic binding protein-like domain, and Translation regulation: OLR19191.1 (Transcriptional regulator); OLR19233.1 (DNA-binding transcriptional regulator CytR); OLR19287.1 (LacI family transcriptional regulator); treR (Trehalose operon repressor); OLR19758.1 (DNA-binding transcriptional regulator FruR); OLR20103.1 (LacI family transcriptional regulator); OLR20433.1 (Cytochrome-c peroxidase); ihfB (Integration host factor subunit beta); ihfA (Integration host factor subunit alpha); OLR20875.1 (Mal regulon transcriptional regulator MalI); OLR20977.1 (LacI family transcriptional regulator); OLR20996.1 (Transcriptional regulator); OLR21004.1 (Transcriptional regulator); OLR17696.1 (DNA-binding transcriptional regulator GalS); OLR17796.1 (LacI family transcriptional regulator); OLR18071.1 (Transcriptional regulator); OLR18177.1 (Transcriptional regulator GalR); zapA (Z-ring-associated protein); OLR18684.1 (LacI family transcriptional regulator); OLR18915.1 (Transcriptional regulator); OLR18916.1 (Gluconokinase); OLR18917.1 (Gluconate transporter)
LacI-type HTH domain: OLR19191.1 (Transcriptional regulator); OLR19233.1 (DNA-binding transcriptional regulator CytR); OLR19287.1 (LacI family transcriptional regulator); treR (Trehalose operon repressor); OLR19758.1 (DNA-binding transcriptional regulator FruR); OLR20103.1 (LacI family transcriptional regulator); OLR20433.1 (Cytochrome-c peroxidase); OLR20875.1 (Mal regulon transcriptional regulator MalI); OLR20977.1 (LacI family transcriptional regulator); OLR20996.1 (Transcriptional regulator); OLR21004.1 (Transcriptional regulator); OLR17696.1 (DNA-binding transcriptional regulator GalS); OLR17796.1 (LacI family transcriptional regulator); OLR18071.1 (Transcriptional regulator); OLR18177.1 (Transcriptional regulator GalR); OLR18684.1 (LacI family transcriptional regulator)
LacI-type HTH domain: OLR19191.1 (Transcriptional regulator); OLR19287.1 (LacI family transcriptional regulator); treR (Trehalose operon repressor); OLR19758.1 (DNA-binding transcriptional regulator FruR); OLR20103.1 (LacI family transcriptional regulator); OLR20433.1 (Cytochrome-c peroxidase); OLR20875.1 (Mal regulon transcriptional regulator MalI); OLR20977.1 (LacI family transcriptional regulator); OLR20996.1 (Transcriptional regulator); OLR17796.1 (LacI family transcriptional regulator); OLR18684.1 (LacI family transcriptional regulator)
LacI-type HTH domain: OLR19287.1 (LacI family transcriptional regulator); treR (Trehalose operon repressor); OLR20103.1 (LacI family transcriptional regulator); OLR20433.1 (Cytochrome-c peroxidase); OLR20875.1 (Mal regulon transcriptional regulator MalI); OLR18684.1 (LacI family transcriptional regulator)
Mixed, incl. Mannose metabolic process, and Domain of unknown function (DUF202): OLR19196.1 (Alpha-mannosidase); OLR19197.1 (Phosphoesterase); OLR17764.1 (Hypothetical protein); OLR18223.1 (Isopentenyl-diphosphate delta-isomerase); OLR19105.1 (DNA-binding protein); OLR18255.1 (ECF transporter S component); OLR18256.1 (Cobalt ABC transporter permease); OLR18257.1 (Cobalt ABC transporter ATP-binding protein); OLR18260.1 (Hypothetical protein); OLR18261.1 (Hypothetical protein); OLR18262.1 (Hypothetical protein); OLR18661.1 (Hypothetical protein); OLR18662.1 (Hypothetical protein)
Mixed, incl. Autotransporter beta-domain, and ATPases associated with a variety of cellular activities: OLR17764.1 (Hypothetical protein); OLR19105.1 (DNA-binding protein); OLR18255.1 (ECF transporter S component); OLR18256.1 (Cobalt ABC transporter permease); OLR18257.1 (Cobalt ABC transporter ATP-binding protein)
Domain of unknown function (DUF202), and Dimethylallyl diphosphate metabolic process: OLR19196.1 (Alpha-mannosidase); OLR19197.1 (Phosphoesterase); OLR18223.1 (Isopentenyl-diphosphate delta-isomerase); OLR18661.1 (Hypothetical protein); OLR18662.1 (Hypothetical protein)
Mixed, incl. Phosphoglycolate phosphatase-like, domain 2, and Protein tetramerization: OLR20131.1 (Phenylalanine transporter); OLR20132.1 (MFS transporter); OLR20133.1 (AP endonuclease); OLR20134.1 (Dehydrogenase); OLR20135.1 (Cytochrome-c peroxidase); OLR21680.1 (Hypothetical protein); OLR20793.1 (2-deoxyglucose-6-phosphatase); OLR21094.1 (Hypothetical protein); cutC (Copper homeostasis protein CutC); OLR17786.1 (SLC13 family permease); OLR17787.1 (Sugar phosphatase); OLR17788.1 (Hypothetical protein); OLR19091.1 (3-phenylpropionic acid transporter); OLR18050.1 (Hypothetical protein); OLR18051.1 (Fructose-1-phosphate/6-phosphogluconate phosphatase)
Mixed, incl. Citrate transporter-like domain, and DUF218 domain: OLR21094.1 (Hypothetical protein); OLR17786.1 (SLC13 family permease); OLR17787.1 (Sugar phosphatase); OLR17788.1 (Hypothetical protein); OLR19091.1 (3-phenylpropionic acid transporter)
Mixed, incl. Nucleoside:H+ symporter, and Xylose isomerase-like, TIM barrel domain: OLR20132.1 (MFS transporter); OLR20133.1 (AP endonuclease); OLR20134.1 (Dehydrogenase); OLR20135.1 (Cytochrome-c peroxidase); OLR21680.1 (Hypothetical protein)
Mixed, incl. Helix_turn_helix gluconate operon transcriptional repressor, and Organic acid catabolic process: OLR19284.1 (2-ketogluconate transporter); OLR19285.1 (2-dehydro-3-deoxygluconokinase); OLR19286.1 (Xylose isomerase); OLR19317.1 (Ketodeoxygluconokinase); OLR19375.1 (Transcriptional regulator IclR); OLR19442.1 (Phosphonate C-P lyase system protein PhnH); kdgT (2-keto-3-deoxygluconate transporter); OLR19791.1 (Transcriptional regulator PdhR); OLR19835.1 (Carbohydrate diacid regulon transcriptional regulator CdaR); OLR20052.1 (Starvation-sensing protein RspA); prmB (Ribosomal protein L3 N(5)-glutamine methyltransferase); mepA (Penicillin-insensitive murein endopeptidase); OLR20194.1 (Hypothetical protein); OLR20195.1 (Elongation factor P hydroxylase); OLR20325.1 (Transcriptional regulator); OLR21695.1 (GntR family transcriptional regulator); OLR20415.1 (GntR family transcriptional regulator); OLR20792.1 (2-deoxy-D-gluconate 3-dehydrogenase); OLR20914.1 (Hypothetical protein); OLR20915.1 (Bifunctional D-altronate/D-mannonate dehydratase); OLR20916.1 (Zn-dependent oxidoreductase); OLR20917.1 (MFS transporter); OLR20918.1 (D-mannonate oxidoreductase); OLR20919.1 (GntR family transcriptional regulator); uxaB (Altronate oxidoreductase); OLR21032.1 (GntR family transcriptional regulator); OLR21284.1 (DNA-binding transcriptional regulator KdgR); uxuA (Mannonate dehydratase); OLR18136.1 (Glycerate kinase); OLR18137.1 (Glucarate dehydratase); OLR18138.1 (Glucarate dehydratase); OLR18139.1 (MFS transporter); OLR18184.1 (Aspartate/glutamate racemase); OLR18185.1 (Cupin); OLR18190.1 (2-deoxy-D-gluconate 3-dehydrogenase); kduI (5-dehydro-4-deoxy-D-glucuronate isomerase); OLR19102.1 (GntR family transcriptional regulator); OLR18462.1 (Altronate hydrolase); uxaC (Glucuronate isomerase); BH713_18465 (MFS transporter); OLR18479.1 (Glycerate 2-kinase); garR (2-hydroxy-3-oxopropionate reductase); garL (2-dehydro-3-deoxyglucarate aldolase); OLR18482.1 (MFS transporter); garD (Galactarate dehydratase); OLR18559.1 (Transcriptional regulator NanR); OLR18604.1 (GntR family transcriptional regulator); OLR18605.1 (MFS transporter); OLR18646.1 (Sugar-phosphatase); OLR18647.1 (Transcriptional regulator); OLR18648.1 (2-oxo-3-deoxygalactonate kinase); OLR18649.1 (2-dehydro-3-deoxy-6-phosphogalactonate aldolase); dgoD (Galactonate dehydratase); OLR18651.1 (MFS transporter); OLR18658.1 (GntR family transcriptional regulator); OLR18885.1 (C4-dicarboxylate ABC transporter); OLR18886.1 (TRAP transporter small permease protein); OLR18887.1 (Hypothetical protein); OLR18932.1 (Gluconate transporter)
Mixed, incl. Organic acid catabolic process, and Sugar phosphate transporter: OLR19284.1 (2-ketogluconate transporter); OLR19285.1 (2-dehydro-3-deoxygluconokinase); OLR19286.1 (Xylose isomerase); OLR19317.1 (Ketodeoxygluconokinase); OLR19375.1 (Transcriptional regulator IclR); kdgT (2-keto-3-deoxygluconate transporter); OLR19835.1 (Carbohydrate diacid regulon transcriptional regulator CdaR); OLR20052.1 (Starvation-sensing protein RspA); OLR20792.1 (2-deoxy-D-gluconate 3-dehydrogenase); OLR20914.1 (Hypothetical protein); OLR20915.1 (Bifunctional D-altronate/D-mannonate dehydratase); OLR20916.1 (Zn-dependent oxidoreductase); OLR20917.1 (MFS transporter); OLR20918.1 (D-mannonate oxidoreductase); uxaB (Altronate oxidoreductase); uxuA (Mannonate dehydratase); OLR18136.1 (Glycerate kinase); OLR18137.1 (Glucarate dehydratase); OLR18138.1 (Glucarate dehydratase); OLR18139.1 (MFS transporter); OLR18190.1 (2-deoxy-D-gluconate 3-dehydrogenase); kduI (5-dehydro-4-deoxy-D-glucuronate isomerase); OLR18462.1 (Altronate hydrolase); uxaC (Glucuronate isomerase); OLR18479.1 (Glycerate 2-kinase); garR (2-hydroxy-3-oxopropionate reductase); garL (2-dehydro-3-deoxyglucarate aldolase); OLR18482.1 (MFS transporter); garD (Galactarate dehydratase); OLR18646.1 (Sugar-phosphatase); OLR18647.1 (Transcriptional regulator); OLR18648.1 (2-oxo-3-deoxygalactonate kinase); OLR18649.1 (2-dehydro-3-deoxy-6-phosphogalactonate aldolase); dgoD (Galactonate dehydratase); OLR18651.1 (MFS transporter); OLR18885.1 (C4-dicarboxylate ABC transporter); OLR18886.1 (TRAP transporter small permease protein); OLR18887.1 (Hypothetical protein); OLR18932.1 (Gluconate transporter)
Mixed, incl. Pentose and glucuronate interconversions, and Galactonate catabolic process: OLR19284.1 (2-ketogluconate transporter); OLR19285.1 (2-dehydro-3-deoxygluconokinase); OLR19286.1 (Xylose isomerase); OLR19317.1 (Ketodeoxygluconokinase); OLR19375.1 (Transcriptional regulator IclR); OLR20052.1 (Starvation-sensing protein RspA); OLR20792.1 (2-deoxy-D-gluconate 3-dehydrogenase); OLR20914.1 (Hypothetical protein); OLR20915.1 (Bifunctional D-altronate/D-mannonate dehydratase); OLR20916.1 (Zn-dependent oxidoreductase); OLR20917.1 (MFS transporter); OLR20918.1 (D-mannonate oxidoreductase); uxaB (Altronate oxidoreductase); uxuA (Mannonate dehydratase); OLR18190.1 (2-deoxy-D-gluconate 3-dehydrogenase); kduI (5-dehydro-4-deoxy-D-glucuronate isomerase); OLR18462.1 (Altronate hydrolase); uxaC (Glucuronate isomerase); OLR18646.1 (Sugar-phosphatase); OLR18647.1 (Transcriptional regulator); OLR18648.1 (2-oxo-3-deoxygalactonate kinase); OLR18649.1 (2-dehydro-3-deoxy-6-phosphogalactonate aldolase); dgoD (Galactonate dehydratase); OLR18651.1 (MFS transporter); OLR18885.1 (C4-dicarboxylate ABC transporter); OLR18886.1 (TRAP transporter small permease protein); OLR18887.1 (Hypothetical protein)
Mixed, incl. Uronic acid metabolic process, and Pentose and glucuronate interconversions: OLR19284.1 (2-ketogluconate transporter); OLR19285.1 (2-dehydro-3-deoxygluconokinase); OLR19286.1 (Xylose isomerase); OLR19317.1 (Ketodeoxygluconokinase); OLR19375.1 (Transcriptional regulator IclR); OLR20052.1 (Starvation-sensing protein RspA); OLR20792.1 (2-deoxy-D-gluconate 3-dehydrogenase); OLR20918.1 (D-mannonate oxidoreductase); uxaB (Altronate oxidoreductase); uxuA (Mannonate dehydratase); OLR18190.1 (2-deoxy-D-gluconate 3-dehydrogenase); kduI (5-dehydro-4-deoxy-D-glucuronate isomerase); OLR18462.1 (Altronate hydrolase); uxaC (Glucuronate isomerase); OLR18885.1 (C4-dicarboxylate ABC transporter); OLR18886.1 (TRAP transporter small permease protein); OLR18887.1 (Hypothetical protein)
Mixed, incl. Uronic acid metabolic process, and SAF domain: OLR19317.1 (Ketodeoxygluconokinase); OLR20052.1 (Starvation-sensing protein RspA); OLR20792.1 (2-deoxy-D-gluconate 3-dehydrogenase); OLR20918.1 (D-mannonate oxidoreductase); uxaB (Altronate oxidoreductase); uxuA (Mannonate dehydratase); OLR18190.1 (2-deoxy-D-gluconate 3-dehydrogenase); kduI (5-dehydro-4-deoxy-D-glucuronate isomerase); OLR18462.1 (Altronate hydrolase); uxaC (Glucuronate isomerase)
Uronic acid metabolic process, and SAF domain: OLR20918.1 (D-mannonate oxidoreductase); uxaB (Altronate oxidoreductase); uxuA (Mannonate dehydratase); OLR18462.1 (Altronate hydrolase); uxaC (Glucuronate isomerase)
Helix_turn_helix, mercury resistance, and Sigma-70 factor, region 1.2: OLR19362.1 (Binds specifically to the major sigma factor sigma 70); OLR19417.1 (Redox-sensitive transcriptional activator SoxR); OLR20697.1 (Antitermination protein); OLR21000.1 (Helix-turn-helix-type transcriptional regulator); rpoH (RNA polymerase factor sigma-32); OLR19054.1 (Zinc-responsive transcriptional regulator)
Galactonate catabolic process, and Mandelate racemase/muconate lactonizing enzyme, conserved site: OLR18647.1 (Transcriptional regulator); OLR18648.1 (2-oxo-3-deoxygalactonate kinase); OLR18649.1 (2-dehydro-3-deoxy-6-phosphogalactonate aldolase); dgoD (Galactonate dehydratase); OLR18651.1 (MFS transporter)
Mixed, incl. Glycerate kinase family, and Glucarate catabolic process: kdgT (2-keto-3-deoxygluconate transporter); OLR19835.1 (Carbohydrate diacid regulon transcriptional regulator CdaR); OLR18136.1 (Glycerate kinase); OLR18137.1 (Glucarate dehydratase); OLR18138.1 (Glucarate dehydratase); OLR18139.1 (MFS transporter); OLR18479.1 (Glycerate 2-kinase); garR (2-hydroxy-3-oxopropionate reductase); garL (2-dehydro-3-deoxyglucarate aldolase); OLR18482.1 (MFS transporter); garD (Galactarate dehydratase); OLR18932.1 (Gluconate transporter)
Mixed, incl. Glucarate catabolic process, and SAF domain: OLR18137.1 (Glucarate dehydratase); OLR18138.1 (Glucarate dehydratase); OLR18139.1 (MFS transporter); garR (2-hydroxy-3-oxopropionate reductase); garL (2-dehydro-3-deoxyglucarate aldolase); OLR18482.1 (MFS transporter); garD (Galactarate dehydratase)
Helix_turn_helix gluconate operon transcriptional repressor, and Asp/Glu racemase: OLR19442.1 (Phosphonate C-P lyase system protein PhnH); OLR19791.1 (Transcriptional regulator PdhR); prmB (Ribosomal protein L3 N(5)-glutamine methyltransferase); mepA (Penicillin-insensitive murein endopeptidase); OLR20194.1 (Hypothetical protein); OLR20195.1 (Elongation factor P hydroxylase); OLR20325.1 (Transcriptional regulator); OLR21695.1 (GntR family transcriptional regulator); OLR20415.1 (GntR family transcriptional regulator); OLR20919.1 (GntR family transcriptional regulator); OLR21032.1 (GntR family transcriptional regulator); OLR21284.1 (DNA-binding transcriptional regulator KdgR); OLR18184.1 (Aspartate/glutamate racemase); OLR18185.1 (Cupin); OLR19102.1 (GntR family transcriptional regulator); BH713_18465 (MFS transporter); OLR18559.1 (Transcriptional regulator NanR); OLR18604.1 (GntR family transcriptional regulator); OLR18605.1 (MFS transporter); OLR18658.1 (GntR family transcriptional regulator)
Helix_turn_helix gluconate operon transcriptional repressor, and Transcription regulator IclR, N-terminal: OLR19442.1 (Phosphonate C-P lyase system protein PhnH); OLR19791.1 (Transcriptional regulator PdhR); OLR20325.1 (Transcriptional regulator); OLR21695.1 (GntR family transcriptional regulator); OLR20415.1 (GntR family transcriptional regulator); OLR21284.1 (DNA-binding transcriptional regulator KdgR); BH713_18465 (MFS transporter); OLR18559.1 (Transcriptional regulator NanR); OLR18604.1 (GntR family transcriptional regulator); OLR18605.1 (MFS transporter); OLR18658.1 (GntR family transcriptional regulator)
Helix_turn_helix gluconate operon transcriptional repressor: OLR19791.1 (Transcriptional regulator PdhR); OLR21695.1 (GntR family transcriptional regulator); OLR21284.1 (DNA-binding transcriptional regulator KdgR); BH713_18465 (MFS transporter); OLR18559.1 (Transcriptional regulator NanR); OLR18658.1 (GntR family transcriptional regulator)
Mixed, incl. This entry represents the C-terminal ligand binding domain of many members of the GntR family. This domain probably binds to a range of effector molecules that regulate the transcription of genes through the action of the N-terminal DNA-binding ..., and Sulfite exporter TauE/SafE: prmB (Ribosomal protein L3 N(5)-glutamine methyltransferase); mepA (Penicillin-insensitive murein endopeptidase); OLR20194.1 (Hypothetical protein); OLR20195.1 (Elongation factor P hydroxylase); OLR20919.1 (GntR family transcriptional regulator); OLR21032.1 (GntR family transcriptional regulator); OLR19102.1 (GntR family transcriptional regulator)
Mixed, incl. Beta-propeller repeat, and Calcium ion binding: OLR19164.1 (Hypothetical protein); OLR19165.1 (3-oxoacyl-ACP reductase); OLR19166.1 (3-hydroxyisobutyrate dehydrogenase); OLR19167.1 (Gluconolactonase); OLR19168.1 (Aldose epimerase); OLR19169.1 (2-dehydro-3-deoxyglucarate aldolase); OLR19170.1 (Solute:sodium symporter family transporter); OLR19171.1 (LacI family transcriptional regulator); OLR19173.1 (Glucose-1-phosphatase); OLR19174.1 (Hypothetical protein); dtd (D-tyrosyl-tRNA(Tyr) deacylase); OLR19176.1 (GNAT family N-acetyltransferase); OLR19803.1 (Pyrroloquinoline quinone-dependent dehydrogenase); bssR (BssS); OLR20447.1 (Oxidoreductase); OLR21080.1 (Pyrroloquinoline quinone-dependent dehydrogenase); OLR21535.1 (Pyrroloquinoline quinone-dependent dehydrogenase); OLR21536.1 (Hypothetical protein); OLR17984.1 (Gluconolactonase); OLR17987.1 (Hypothetical protein)
Mostly uncharacterized, incl. Virulence factor BrkB, and Gluconolactonase activity: OLR19164.1 (Hypothetical protein); OLR19165.1 (3-oxoacyl-ACP reductase); OLR19166.1 (3-hydroxyisobutyrate dehydrogenase); OLR19167.1 (Gluconolactonase); OLR19168.1 (Aldose epimerase); OLR19169.1 (2-dehydro-3-deoxyglucarate aldolase); OLR19170.1 (Solute:sodium symporter family transporter); OLR19171.1 (LacI family transcriptional regulator); OLR19173.1 (Glucose-1-phosphatase); OLR19174.1 (Hypothetical protein); dtd (D-tyrosyl-tRNA(Tyr) deacylase); OLR19176.1 (GNAT family N-acetyltransferase)
Mixed, incl. Gluconolactonase activity, and HpcH/HpaI aldolase/citrate lyase family: OLR19165.1 (3-oxoacyl-ACP reductase); OLR19166.1 (3-hydroxyisobutyrate dehydrogenase); OLR19167.1 (Gluconolactonase); OLR19168.1 (Aldose epimerase); OLR19169.1 (2-dehydro-3-deoxyglucarate aldolase)
Mixed, incl. YfdX protein, and Small heat shock protein: BH713_17505 (IS5 family transposase); OLR18283.1 (Zn-dependent protease); OLR18284.1 (Derived by automated computational analysis using gene prediction meth); OLR18285.1 (Sodium:proton exchanger); OLR18286.1 (Thioredoxin); OLR18287.1 (Hypothetical protein); OLR18288.1 (Hypothetical protein); OLR18289.1 (Hypothetical protein); OLR18290.1 (Hypothetical protein); OLR18291.1 (Heat-shock protein Hsp20); OLR18292.1 (Hypothetical protein); ftsH (Cell division protein FtsH); OLR18294.1 (Hypothetical protein); OLR18295.1 (Clp protease ClpC); OLR18296.1 (Heat-shock protein Hsp20); OLR18297.1 (DNA-binding protein)
Beta-propeller repeat, and Gluconolactonase activity: OLR19803.1 (Pyrroloquinoline quinone-dependent dehydrogenase); OLR21080.1 (Pyrroloquinoline quinone-dependent dehydrogenase); OLR21535.1 (Pyrroloquinoline quinone-dependent dehydrogenase); OLR21536.1 (Hypothetical protein); OLR17984.1 (Gluconolactonase)
Mixed, incl. Branched-chain amino acid transport system / permease component, and Periplasmic binding protein domain: rhaM (L-rhamnose mutarotase); OLR19200.1 (Lactaldehyde reductase); OLR19201.1 (Branched-chain amino acid ABC transporter permease); OLR19202.1 (Branched-chain amino acid ABC transporter permease); OLR19203.1 (D-xylose ABC transporter ATP-binding protein); OLR19204.1 (Rhamnose ABC transporter substrate-binding protein); rhaD (Rhamnulose-1-phosphate aldolase); rhaA (L-rhamnose isomerase); rhaB (Rhamnulokinase); OLR19269.1 (XylR family transcriptional regulator); OLR19270.1 (Sugar ABC transporter permease); xylG (Xylose ABC transporter ATP-binding protein); OLR19272.1 (D-xylose ABC transporter substrate-binding protein); xylA (Xylose isomerase); xylB (Xylulokinase); OLR19275.1 (Hydrolase); OLR19276.1 (AraC family transcriptional regulator); OLR19438.1 (Transcriptional regulator); OLR19439.1 (Ribose ABC transporter permease); rbsA (D-xylose ABC transporter ATP-binding protein); ytfQ (Sugar ABC transporter substrate-binding protein); BH713_02315 (Sugar ABC transporter ATP-binding protein); OLR19548.1 (Sugar ABC transporter permease YjfF); araH (L-arabinose ABC transporter permease AraH); araG (L-arabinose ABC transporter ATP-binding protein AraG); OLR21411.1 (Sugar ABC transporter substrate-binding protein); mglC (Galactoside ABC transporter permease MglC); OLR17694.1 (Galactose/methyl galactoside ABC transporter ATP-binding protein MglA); OLR17695.1 (Methyl-galactoside ABC transporter substrate-binding protein); OLR17827.1 (Sugar ABC transporter substrate-binding protein); OLR17828.1 (Sugar ABC transporter permease); OLR17829.1 (ABC transporter); OLR17937.1 (LacI family transcriptional regulator); OLR17938.1 (Lipase); OLR17939.1 (Sugar ABC transporter permease); OLR17940.1 (Sugar ABC transporter permease); OLR17941.1 (Ribulokinase); OLR17942.1 (Phosphosugar isomerase); lsrG (Autoinducer-2 (AI-2) modifying protein LsrG); lsrF (Autoinducer 2 aldolase); OLR18450.1 (Autoinducer 2 ABC transporter substrate-binding protein); OLR18451.1 (With IsrABC is involved with autoinducer 2 import); OLR18452.1 (Autoinducer 2 ABC transporter permease LsrC); OLR18453.1 (Autoinducer 2 ABC transporter ATP-binding protein LsrA); OLR18454.1 (Transcriptional regulator LsrR); lsrK (Autoinducer-2 kinase); OLR18514.1 (ABC transporter permease); OLR18515.1 (Sugar ABC transporter ATP-binding protein); OLR18516.1 (Sugar ABC transporter substrate-binding protein); OLR18608.1 (D-ribose ABC transporter substrate-binding protein RbsB); OLR18609.1 (Ribose ABC transporter permease); rbsA-2 (Ribose ABC transporter ATP-binding protein RbsA); rbsD (D-ribose pyranase)
